Organism: Lactobacillus iners DSM 13335. Proteins placed by automatic annotation (unreviewed entries).

Sub-pathway: UDP from UMP (UMPK route)
Step 1 of 1: UMP kinase (EC 2.7.4.22). Genes: pyrH (HMPREF0520_1087, C8PDB7)
  UMP + ATP = UDP + ADP [RHEA:24400]

Sub-pathway: CTP from UDP
Step 2 of 2: CTP synthase (glutamine hydrolyzing) (EC 6.3.4.2). Genes: pyrG (HMPREF0520_0750, C8PCD0)
  UTP + L-glutamine + ATP + H2O = CTP + L-glutamate + ADP + phosphate + 2 H(+) [RHEA:26426]
  L-glutamine + H2O = L-glutamate + NH4(+) [RHEA:15889]
  UTP + NH4(+) + ATP = CTP + ADP + phosphate + 2 H(+) [RHEA:16597]

Pathway: CTP biosynthesis via de novo pathway (pyrimidine metabolism) in Lactobacillus iners DSM 13335.
